Organism: Novosphingobium aerophilum. Proteins placed by automatic annotation (unreviewed entries).

Sub-pathway: menaquinol from 1,4-dihydroxy-2-naphthoate
Step 2 of 2: demethylmenaquinone methyltransferase (EC 2.1.1.163); 2-methoxy-6-polyprenyl-1,4-benzoquinol methylase (EC 2.1.1.201). Genes: ubiE (H7F49_07155, A0A7X1F6U4)
  a 2-demethylmenaquinol + S-adenosyl-L-methionine = a menaquinol + S-adenosyl-L-homocysteine + H(+) [RHEA:42640]
  a 2-methoxy-6-(all-trans-polyprenyl)benzene-1,4-diol + S-adenosyl-L-methionine = a 5-methoxy-2-methyl-3-(all-trans-polyprenyl)benzene-1,4-diol + S-adenosyl-L-homocysteine + H(+) [RHEA:28286]

Pathway: menaquinone biosynthesis (quinol/quinone metabolism) in Novosphingobium aerophilum.
